Organism: Methylomonas methanica MC09, genome GCF_000214665.1 (Gammaproteobacteria); 22 of 26 orthologous groups of one pathway present.

- AlaS, Alanyl-tRNA synthetase (COG0013; EC 6.1.1.7): METME_RS19410 (WP_013820438.1, 869 aa)
- ArgS, Arginyl-tRNA synthetase (COG0018; EC 6.1.1.19): METME_RS22975 (WP_013821139.1, 586 aa)
- AspS, Aspartyl-tRNA synthetase (COG0173; EC 6.1.1.12): METME_RS18575 (WP_013820279.1, 596 aa)
- CysS, Cysteinyl-tRNA synthetase (COG0215; EC 6.1.1.16): METME_RS19830 (WP_041364675.1, 457 aa)
- GatA, Asp-tRNAAsn/Glu-tRNAGln amidotransferase A subunit or related amidase (COG0154; EC 6.3.5.7): METME_RS05370 (WP_013817763.1, 483 aa)
- GatB, Asp-tRNAAsn/Glu-tRNAGln amidotransferase B subunit (COG0064): METME_RS05375 (WP_013817764.1, 479 aa)
- GatC, Asp-tRNAAsn/Glu-tRNAGln amidotransferase C subunit (COG0721): METME_RS05365 (WP_013817762.1, 95 aa)
- GlyS, Glycyl-tRNA synthetase beta subunit (COG0751; EC 6.1.1.14): METME_RS22725 (WP_085983724.1, 688 aa)
- GlyQ, Glycyl-tRNA synthetase alpha subunit (COG0752; EC 6.1.1.14): METME_RS22740 (WP_041366065.1, 301 aa)
- HisS, Histidyl-tRNA synthetase (COG0124; EC 6.1.1.21): METME_RS19795 (WP_013820513.1, 432 aa)
- IleS, Isoleucyl-tRNA synthetase (COG0060; EC 6.1.1.5): METME_RS00635 (WP_013816860.1, 943 aa)
- LeuS, Leucyl-tRNA synthetase (COG0495; EC 6.1.1.4): METME_RS15395 (WP_013819667.1, 862 aa)
- LysU, Lysyl-tRNA synthetase (class II) (COG1190; EC 6.1.1.6): METME_RS16445 (WP_013819879.1, 498 aa)
- MetG, Methionyl-tRNA synthetase (COG0143; EC 6.1.1.10): METME_RS16755 (WP_013819940.1, 671 aa)
- PheS, Phenylalanyl-tRNA synthetase alpha subunit (COG0016; EC 6.1.1.20): METME_RS08625 (WP_013818386.1, 339 aa)
- PheT, Phenylalanyl-tRNA synthetase beta subunit (COG0072; EC 6.1.1.20): METME_RS08620 (WP_013818385.1, 791 aa)
- ProS, Prolyl-tRNA synthetase (COG0442; EC 6.1.1.15): METME_RS19700 (WP_013820494.1, 569 aa)
- SerS, Seryl-tRNA synthetase (COG0172; EC 6.1.1.11): METME_RS03195 (WP_013817357.1, 423 aa)
- TrpS, Tryptophanyl-tRNA synthetase (COG0180; EC 6.1.1.2): METME_RS15980 (WP_013819783.1, 338 aa)
- TyrS, Tyrosyl-tRNA synthetase (COG0162; EC 6.1.1.1): METME_RS03975 (WP_041364991.1, 397 aa)
- ThrS, Threonyl-tRNA synthetase (COG0441; EC 6.1.1.3): METME_RS08645 (WP_013818390.1, 635 aa)
- ValS, Valyl-tRNA synthetase (COG0525; EC 6.1.1.9): METME_RS02270 (WP_013817172.1, 935 aa)
Not found in this genome: AsnS (COG0017), GRS1 (COG0423), LysS (COG1384), SepRS (COG2024)

Pathway or system: Aminoacyl-tRNA synthetases.
